Protein lipoylation via endogenous pathway in Haloferax litoreum

Class: Protein modification. Proteins placed by automatic annotation (unreviewed entries).

Sub-pathway: protein N(6)-(lipoyl)lysine from octanoyl-[acyl-carrier-protein]
Step 2 of 2: lipoyl synthase (EC 2.8.1.8). Genes: lipA (GJR96_05620, A0A6A8GEU8)
  [[Fe-S] cluster scaffold protein carrying a second [4Fe-4S](2+) cluster] + N(6)-octanoyl-L-lysyl-[protein] + 2 oxidized [2Fe-2S]-[ferredoxin] + 2 S-adenosyl-L-methionine + 4 H(+) = [[Fe-S] cluster scaffold protein] + N(6)-[(R)-dihydrolipoyl]-L-lysyl-[protein] + 4 Fe(3+) + 2 hydrogen sulfide + 2 5'-deoxyadenosine + 2 L-methionine + 2 reduced [2Fe-2S]-[ferredoxin] [RHEA:16585]
